Menaquinone biosynthesis in Sulfurimicrobium lacus

Class: Quinol/quinone metabolism. Proteins placed by automatic annotation (unreviewed entries).

Sub-pathway: menaquinol from 1,4-dihydroxy-2-naphthoate
Step 1 of 2: 1,4-dihydroxy-2-naphthoate polyprenyltransferase (EC 2.5.1.74). Genes: menA (SKTS_11360, A0A6F8VA95)
  an all-trans-polyprenyl diphosphate + 1,4-dihydroxy-2-naphthoate + H(+) = a 2-demethylmenaquinol + CO2 + diphosphate [RHEA:26478]
Step 2 of 2: demethylmenaquinone methyltransferase (EC 2.1.1.163); 2-methoxy-6-polyprenyl-1,4-benzoquinol methylase (EC 2.1.1.201). Genes: ubiE_1 (SKTS_11400, A0A6F8V9B8), ubiE_2 (SKTS_36300, A0A6F8VGD9)
  a 2-demethylmenaquinol + S-adenosyl-L-methionine = a menaquinol + S-adenosyl-L-homocysteine + H(+) [RHEA:42640]
  a 2-methoxy-6-(all-trans-polyprenyl)benzene-1,4-diol + S-adenosyl-L-methionine = a 5-methoxy-2-methyl-3-(all-trans-polyprenyl)benzene-1,4-diol + S-adenosyl-L-homocysteine + H(+) [RHEA:28286]

Not placed at a step:
Member: 2-succinyl-5-enolpyruvyl-6-hydroxy-3-cyclohexene-1-carboxylic-acid synthase (EC 2.2.1.9). Genes: menD (SKTS_11430, A0A6F8VAW9)
  isochorismate + 2-oxoglutarate + H(+) = 5-enolpyruvoyl-6-hydroxy-2-succinyl-cyclohex-3-ene-1-carboxylate + CO2 [RHEA:25593]
Member: 1,4-dihydroxy-2-naphthoyl-CoA synthase (EC 4.1.3.36). Genes: menB (SKTS_11320, A0A6F8VB65)
  2-succinylbenzoyl-CoA + H(+) = 1,4-dihydroxy-2-naphthoyl-CoA + H2O [RHEA:26562]
